MYO5B: predicted functional interactions
Reactome functional interaction network. Organism: Homo sapiens.

- MYO5B has a predicted functional interaction (classifier score) with EXOC6 (0.89), HDAC6 (0.93), MYH9 (0.92), MYO19 (0.95), MYO5C (0.94), RAB11B (0.92), RAB25 (0.92), RAB3B (0.89), RAB8A (0.89).